Organism: Shewanella baltica OS155. Proteins placed by automatic annotation (unreviewed entries).

Sub-pathway: 2-oxobutanoate from L-threonine
Step 1 of 1: threonine ammonia-lyase (EC 4.3.1.19). Genes: ilvA (Sbal_4028, A3D9T1)
  L-threonine = 2-oxobutanoate + NH4(+) [RHEA:22108]

Sub-pathway: L-isoleucine from 2-oxobutanoate
Step 1 of 4: acetolactate synthase (EC 2.2.1.6). Genes: Sbal_2386 (A3D566), Sbal_2387 (A3D567), Sbal_4031 (A3D9T4)
  2 pyruvate + H(+) = (2S)-2-acetolactate + CO2 [RHEA:25249]
Step 2 of 4: ketol-acid reductoisomerase (NADP(+)) (EC 1.1.1.86); ketol-acid reductoisomerase [NAD(P)(+)] (EC 1.1.1.383). Genes: Sbal_4032 (A3D9T5)
  (2R)-2,3-dihydroxy-3-methylbutanoate + NADP(+) = (2S)-2-acetolactate + NADPH + H(+) [RHEA:22068]
Step 4 of 4: branched-chain-amino-acid transaminase (EC 2.6.1.42). Genes: Sbal_4053 (A3D9V6)
  L-leucine + 2-oxoglutarate = 4-methyl-2-oxopentanoate + L-glutamate [RHEA:18321]
  L-valine + 2-oxoglutarate = 3-methyl-2-oxobutanoate + L-glutamate [RHEA:24813]
  L-isoleucine + 2-oxoglutarate = (S)-3-methyl-2-oxopentanoate + L-glutamate [RHEA:24801]

Pathway: L-isoleucine biosynthesis (amino-acid biosynthesis) in Shewanella baltica OS155.
